# Selenocompound metabolism - Nitrobacter winogradskyi
KEGG pathway nwi00450
Organism: Nitrobacter winogradskyi (Prokaryotes > Bacteria > Alphaproteobacteria > Nitrobacter)
Genes are placed on KEGG's reference pathway by orthology. The organism may not use every step.
Class: Metabolism > Metabolism of other amino acids

Reactions:
- L-Selenocysteine => L-Alanine + Hydrogen selenide. L-Selenocysteine + Reduced acceptor <=> Hydrogen selenide + L-Alanine + Acceptor (R03599, EC 4.4.1.16). Catalysed by cysteine desulfurase / selenocysteine lyase: Nwi_1661.
- Selenate => Adenylyl selenate. ATP + Selenate <=> Diphosphate + Adenylyl selenate (R04929, EC 2.7.7.4). Catalysed by bifunctional enzyme CysN/CysC: Nwi_2764; sulfate adenylyltransferase subunit 2: Nwi_2763.
- L-Selenocysteine => L-Selenocystathionine. O-Phosphorylhomoserine + L-Selenocysteine <=> L-Selenocystathionine + Orthophosphate (R04944, EC 2.5.1.48). Catalysed by cystathionine gamma-synthase: Nwi_0592.
- L-Selenocystathionine => Selenohomocysteine. L-Selenocystathionine + H2O <=> Selenohomocysteine + Ammonia + Pyruvate (R04941, EC 4.4.1.13). Catalysed by cysteine-S-conjugate beta-lyase: Nwi_1530.
- Selenohomocysteine => L-Selenomethionine. Selenohomocysteine + 5-Methyltetrahydropteroyltri-L-glutamate <=> L-Selenomethionine + Tetrahydropteroyltri-L-glutamate (R09365, EC 2.1.1.13, 2.1.1.14). Catalysed by 5-methyltetrahydrofolate--homocysteine methyltransferase: Nwi_0283; 5-methyltetrahydropteroyltriglutamate--homocysteine methyltransferase: Nwi_2890.
- L-Selenomethionine => Selenomethionyl-tRNA(Met). ATP + L-Selenomethionine + tRNA(Met) <=> AMP + Diphosphate + Selenomethionyl-tRNA(Met) (R04773, EC 6.1.1.10). Catalysed by methionyl-tRNA synthetase: Nwi_1462.
- L-Selenocysteine => L-Selenocystathionine. O-Succinyl-L-homoserine + L-Selenocysteine <=> L-Selenocystathionine + Succinate (R04946, EC 2.5.1.48). Catalysed by cystathionine gamma-synthase: Nwi_0592.
- Selenite => Hydrogen selenide. Hydrogen selenide + 3 NADP+ + 3 H2O <=> Selenite + 3 NADPH + 5 H+ (R03596, EC 1.8.1.9). Catalysed by thioredoxin reductase (NADPH): Nwi_1089, Nwi_2453.
- Methylselenic acid => Methaneselenol. 2 NADPH + 2 H+ + Methylselenic acid <=> 2 NADP+ + 2 H2O + Methaneselenol (R09372, EC 1.8.1.9). Catalysed by thioredoxin reductase (NADPH): Nwi_1089, Nwi_2453.

Compounds on the reference map, across all species:
Protein; L-Alanine; Hydrogen selenide; Dimethyl selenide; Selenophosphoric acid; L-Selenomethionine; Selenomethionyl-tRNA(Met); Selenite; Adenylyl selenate; L-Selenocysteine; Se-Methyl-L-selenocysteine; Se-Methylselenomethionine; gamma-Glutamyl-Se-methylselenocysteine; Selenate; Selenohomocysteine; L-Selenocystathionine; Methaneselenol; L-Seryl-tRNA(Sec); L-Selenocysteinyl-tRNA(Sec); O-Phosphoseryl-tRNA(Sec); Selenodiglutathione; Glutathioselenol; Trimethylselenonium; 1-Methylseleno-N-acetyl-D-galactosamine; Methylselenic acid; Methylselenopyruvate; Methylselenocysteine Se-oxide
